Monobactam biosynthesis - Bradyrhizobium dasycarpae
KEGG pathway bdy00261
Organism: Bradyrhizobium dasycarpae (Prokaryotes > Bacteria > Alphaproteobacteria > Bradyrhizobium)
Genes are placed on KEGG's reference pathway by orthology. The organism may not use every step.
Only part of this genome's gene assignments is listed here.
Class: Metabolism > Biosynthesis of other secondary metabolites

[Reactions]
* Sulfate => Adenylyl sulfate. ATP + Sulfate <=> Diphosphate + Adenylyl sulfate (R00529, EC 2.7.7.4). Catalysed by bifunctional enzyme CysN/CysC: cysN (ACETMP_23445); sulfate adenylyltransferase subunit 2: cysD (ACETMP_23440), ACETMP_28185.
* (2S,4S)-4-Hydroxy-2,3,4,5-tetrahydrodipicolinate => 2,3,4,5-Tetrahydrodipicolinate. 2,3,4,5-Tetrahydrodipicolinate + NAD+ + H2O <=> (2S,4S)-4-Hydroxy-2,3,4,5-tetrahydrodipicolinate + NADH + H+ (R04198, EC 1.17.1.8). Catalysed by 4-hydroxy-tetrahydrodipicolinate reductase: dapB (ACETMP_23955).
* (2S,4S)-4-Hydroxy-2,3,4,5-tetrahydrodipicolinate => 2,3,4,5-Tetrahydrodipicolinate. 2,3,4,5-Tetrahydrodipicolinate + NADP+ + H2O <=> (2S,4S)-4-Hydroxy-2,3,4,5-tetrahydrodipicolinate + NADPH + H+ (R04199, EC 1.17.1.8). Catalysed by 4-hydroxy-tetrahydrodipicolinate reductase: dapB.
